16S rRNA modification in Fructobacillus americanaquae KI3 B9

Genome GCF_024029775.1 (Bacilli); 11 of 16 orthologous groups present.

- RsmA, 16S rRNA A1518 and A1519 N6-dimethyltransferase RsmA/KsgA/DIM1 (COG0030; EC 2.1.1.182): M3M36_RS05965 (WP_252773667.1, 295 aa)
- RsmB, 16S rRNA C967 or C1407 C5-methylase, RsmB/RsmF family (COG0144; EC 2.1.1.176): M3M36_RS01570 (WP_252774117.1, 457 aa), M3M36_RS01890 (WP_252774173.1, 448 aa)
- RsmC, 16S rRNA G1207 or 23S rRNA G1835 methylase RsmC/RlmG (COG2813; EC 2.1.1.172;EC 2.1.1.174): M3M36_RS04190 (WP_252773364.1, 205 aa)
- RsmD, 16S rRNA G966 N2-methylase RsmD (COG0742; EC 2.1.1.171): M3M36_RS06070 (WP_252773686.1, 201 aa)
- RsmE, 16S rRNA U1498 N3-methylase RsmE (COG1385; EC 2.1.1.193): M3M36_RS00285 (WP_252773892.1, 247 aa)
- RsmG, 16S rRNA G527 N7-methylase RsmG (COG0357; EC 2.1.1.170): M3M36_RS05225 (WP_252773534.1, 238 aa)
- RmsH, 16S rRNA C1402 N4-methylase RsmH (COG0275; EC 2.1.1.199): M3M36_RS01825 (WP_252774161.1, 317 aa)
- RsmI, 16S rRNA C1402 (ribose-2'-O) methylase RsmI (COG0313; EC 2.1.1.198): M3M36_RS04235 (WP_252773372.1, 305 aa)
- RimM, 16S rRNA maturation factor RimM (COG0806): M3M36_RS01750 (WP_252774147.1, 175 aa)
- RsuA, 16S rRNA U516 or 23S rRNA U2605 pseudouridylate synthase RsuA (COG1187; EC 5.4.99.19): M3M36_RS01060 (WP_252774026.1, 249 aa)
- YbeY, 16S rRNA maturation RNase YbeY (COG0319): M3M36_RS00450 (WP_252773924.1, 160 aa)
Not found in this genome: IMP4 (COG2136), Nop10 (COG2260), Tsr3 (COG2042), GAR1 (COG3277), RlmE (COG0293)
